Organism: Rattus norvegicus (translated from human by orthology)

Regulation collected from pathway and interaction resources:
- [this gene product] ([this gene product]) inhibits [this gene product] [BioGRID, HINT, HPRD, IntAct, Lit-BM-17, NetPath, SPIKE; PMID 15737996, 20388712, 25673562, 12519782, 14706823, 14734561, 15293985, 15733846, 16204234, 17283121, 21233213, 22362888, 22582261, 22683995, 23473053, 23481255, 23742272, 23850199, 24922587, 25195882, 26222319, 26344098, 26356822, 27067600, 28001384, 28190768, 28442756, 29335205, 29487285, 31911551, 32241924, 32435397, 33264017, 33361107, 33511412, 34570508, 35219381, 35637285, 35793673, 37843892, 38372302, 38482564, 24636898, 15640154, 17276427]
- Atr inhibits [this gene product] [ACSN, PhosphoSite, REACH, SIGNOR, Sparser; PMID 11877377, 15459660, 15798197, 17102137, 17116885, 17296725, 17384638, 17582221, 18677104, 19282663, 19622404, 19793801, 33811702]
- Casp3 (Caspase-3) inhibits (majority of sources) or activates [this gene product] [BioGRID, CA1, Cui2007, ELM, HINT, InnateDB, IntAct, Macrophage, SIGNOR, SPIKE, Wang; PMID 32223133, 7596430, 10438458, 8090205, 17167422, 18723680, 19549685, 19713971, 22451931, 8642305, 9875225, 7774019, 11907276]
- Met activates [this gene product] [PhosphoSite, REACH, RLIMS-P, SIGNOR, Sparser, iPTMnet; PMID 26779812, 31399520, 28255272, 29805738, 30573522, 31835379, 32180937, 32201536, 32405340, 32563252, 33015624, 33520371]
- A6J4J4 acts on [this gene product] [ACSN, BioGRID, SPIKE; PMID 11877377, 12607003, 15459660, 15964794, 16163361, 17303408, 23847781, 17428792, 17525332]
- Casp7 inhibits [this gene product] [Cui2007, HINT, InnateDB, Macrophage, SIGNOR, SPIKE, Wang; PMID 18723680, 22451931, 9875225, 11170436, 1558065, 9463409, 11058599, 16374543]
- A6KFW3 inhibits [this gene product] [ACSN, SPIKE; PMID 196269035, 22469522, 22713970, 17276427]
- Prkdc acts on [this gene product] [HINT, HPRD, PhosphoPoint; PMID 20085707, 21575865, 35271311, 9398855]
- A6IW61 acts on [this gene product] [PhosphoPoint, SPIKE; PMID 14743216, 17145710, 20301198]
- Cdk2 activates [this gene product] [InnateDB, SIGNOR, Sparser; PMID 21319273, 31399520, 22948662]
- Cdk5 (Cyclin-dependent kinase 5) inhibits [this gene product] [ACSN, PhosphoSite, RLIMS-P, SIGNOR; PMID 21922195, 23589330, 25069723]
- Chfr inhibits [this gene product] [DIP, HINT, SIGNOR; PMID 18172500, 23268447, 35271311]
- Mapk1 activates [this gene product] [HPRD, PhosphoSite, REACH, RLIMS-P, SIGNOR, Sparser, Wang, iPTMnet, phosphoELM; PMID 16627622, 23597856, 26637332]
- Ep300 activates [this gene product] [HINT, SPIKE; PMID 12960163, 16204234]
- A0A8I6AJ02 inhibits [this gene product] [HPRD, Wang; PMID 11790116]
- A6HNS0 activates [this gene product] [SIGNOR; PMID 31616951]
- A6KQJ8 acts on [this gene product] [HPRD, HPRD-phos; PMID 7642516]
- Egfr activates [this gene product] [SIGNOR; PMID 30573522]
- F1LN30 inhibits [this gene product] [SPIKE; PMID 19622798]
- Nmnat1 activates [this gene product] [DIP, Wang; PMID 17360427]
- Phrf1 (PHD and RING finger domain-containing protein 1) inhibits [this gene product] [SIGNOR; PMID 25855964]
- Prkaa1 (5'-AMP-activated protein kinase catalytic subunit alpha-1) acts on [this gene product] [PhosphoSite; PMID 23382195]
- Prkaca activates [this gene product] [PhosphoSite, SIGNOR; PMID 25069723]
- Rnf144a inhibits [this gene product] [SIGNOR; PMID 29212245]
- Sumo2 inhibits [this gene product] [SPIKE; PMID 19622798]
- Znf365 (Protein ZNF365) activates [this gene product] [SIGNOR; PMID 23966166]
- Signalling regulators without a cited paper, each activates [this gene product]: A0A8I6G4B8, Fgf2, Ilk, Ins1 [Wang]
- Signalling regulators without a cited paper, each acts on [this gene product]: Prkaa2 [PhosphoSite, iPTMnet]
- Ets1 activates (majority of sources) or inhibits [this gene product] [ExTRI, GEREDB, NTNU.Curated, PAZAR, RegNetwork, TRED, TRRUST, DoRothEA confidence A; PMID 10435618, 11973649, 24448423]
- Myc (Myc proto-oncogene protein) induces transcription of [this gene product] [DoRothEA-A, ExTRI, HTRI, HTRIdb, NTNU.Curated, RegNetwork, TRED, DoRothEA confidence A; PMID 12695333, 23277454]
- Yy1 represses transcription of [this gene product] [ExTRI, NTNU.Curated, TRRUST, DoRothEA confidence D; PMID 22937159, 9367892]
- Ep300 induces transcription of [this gene product] [TRRUST; PMID 17065349]
- Foxp3 regulates transcription of [this gene product] [HTRIdb; PMID 20554955]
- Trim28 (Transcription intermediary factor 1-beta) regulates transcription of [this gene product] [PAZAR; PMID 17542650]
- Transcription factors without a cited paper, each induces transcription of [this gene product]: A6JXQ0 [TFactS]
- Phosphorylation at Ser177 by Prkaa1 [PhosphoSite]; Prkaa2 [PhosphoSite]
- Phosphorylation at Ser179 by Atr [PhosphoSite, REACH, SIGNOR, Sparser; PMID 33811702]
- Cleavage at Asp214 by A6KQJ8 [HPRD; PMID 7642516]
- Phosphorylation at Ser373 by Mapk1 [HPRD, PhosphoSite, REACH, RLIMS-P, SIGNOR, Sparser, phosphoELM; PMID 16627622, 26637332]
- Phosphorylation at Thr375 by Mapk1 [PhosphoSite, REACH, RLIMS-P, SIGNOR, Sparser; PMID 16627622, 26637332]
- Phosphorylation at Ser466 by Prkaca [PhosphoSite, SIGNOR; PMID 25069723]
- Phosphorylation at Ser782 by Prkaca [PhosphoSite, SIGNOR; PMID 25069723]; Cdk5 [PhosphoSite, SIGNOR; PMID 21922195]
- Phosphorylation at Ser785 by Prkaca [PhosphoSite, SIGNOR; PMID 25069723]; Cdk5 [PhosphoSite, RLIMS-P, SIGNOR; PMID 21922195]
- Phosphorylation at Ser786 by Cdk5 [PhosphoSite, RLIMS-P, SIGNOR; PMID 21922195]
- Phosphorylation at Tyr907 by Met [PhosphoSite, REACH, RLIMS-P, SIGNOR, Sparser; PMID 26779812, 28255272, 29805738, 30573522, 31835379, 32180937, 32201536, 32405340, 32563252, 33015624, 33520371]
- Acetylation at Lys949 by A6HNS0 [SIGNOR; PMID 31616951]
- Binding partners, no direction known: A0A0G2JSI8 [InnateDB, NetPath; PMID 17011549, 15640154]; A0A0G2K2H2 [HINT, HPRD; PMID 12930846, 20303835]; A0A0G2K831 [IntAct, Lit-BM-17; PMID 23481255]; A0A8I5ZYY0 [HINT, IntAct, SPIKE; PMID 16377563, 18406329, 20000738, 20085707, 33961781, 27728808]; A0A8I6G2H8 [BioGRID, HINT; PMID 20525793, 28190768]; A6HYZ2 [HPRD, SPIKE; PMID 11443112, 16713569]; A6J3X1 [HINT, IntAct, SPIKE; PMID 16377563, 18406329, 20000738, 20085707, 33961781, 27728808]; A6KEA9 [BioGRID, HINT, HPRD; PMID 11948190, 19629035, 35271311, 12217960]; A6KFI3 [HINT, HPRD, SPIKE; PMID 10400681, 14734561, 16490787, 17283121, 20085707, 21575865, 35271311, 17145710]; A6KLN9 [HINT, IntAct, SPIKE; PMID 16377563, 18406329, 20000738, 20085707, 33961781, 27728808]; A6KNB5 [HINT, IntAct, SPIKE; PMID 16377563, 18406329, 20000738, 20085707, 33961781, 27728808]; Bub3 [BioGRID, HPRD; PMID 12011073]; Cenpb [HPRD, SPIKE; PMID 12011073, 16713569]; F1LSX0 [HINT, HPRD, InnateDB; PMID 12745270, 16798735, 9586635]; Gzmb [HINT, HPRD, InnateDB; PMID 12745270, 16798735, 9586635]; Gzmbl1 [HINT, HPRD, InnateDB; PMID 12745270, 16798735, 9586635]; H2ac18 [HINT, IntAct, SPIKE; PMID 16377563, 18406329, 20000738, 20085707, 33961781, 27728808]; H2ac25 [HINT, IntAct, SPIKE; PMID 16377563, 18406329, 20000738, 20085707, 33961781, 27728808]; H2aj [HINT, IntAct, SPIKE; PMID 16377563, 18406329, 20000738, 20085707, 33961781, 27728808]; H3-3b [BioGRID, HINT; PMID 20525793, 28190768]; H3f3bl2 [BioGRID, HINT; PMID 20525793, 28190768]; H3f3c [BioGRID, HINT; PMID 20525793, 28190768]; Hist1h2anl2 [HINT, IntAct, SPIKE; PMID 16377563, 18406329, 20000738, 20085707, 33961781, 27728808]; Hmgb1 [BioGRID, HINT; PMID 29721183, 28190768]; Hmgb1-ps34 [BioGRID, HINT; PMID 29721183, 28190768]; LOC100365839 [BioGRID, HPRD; PMID 11790116]; LOC108349532 [BioGRID, HINT; PMID 29721183, 28190768]; LOC134483981 [BioGRID, HINT; PMID 29721183, 28190768]; Lig3 [HINT, HPRD, Lit-BM-17; PMID 12897160, 24778456, 35271311]; Macrod1 [HINT, IntAct; PMID 25735744, 33961781]
- Binding partners, no direction known: Macroh2a1 [BioGRID, HINT, HPRD; PMID 23473667, 17322296, 25417162, 35271311, 17158748]; Nedd8 [HINT, HPRD; PMID 16620772, 30804002]; Parp3 [BioGRID, HPRD; PMID 12640039, 20064938]; Pcna [HINT, HPRD; PMID 12930846, 20129057, 20303835, 21690293]; Pou2f1 [HPRD, Lit-BM-17; PMID 9537509]; Rara [HINT, HPRD; PMID 15808511, 25303530]; Recql [DIP, HINT, IntAct; PMID 23396353, 35271311]; Recql4 [SPIKE; PMID 16949575]; Rela [HINT, HPRD, InnateDB, SPIKE; PMID 11590148, 16204234, 16799643, 14743216, 17145710]; Rnf146 [HINT, IntAct; PMID 21799911, 21825151, 35271311]; Rps3a [BioGRID, HPRD; PMID 11790116]; Tcf3 [DIP, Lit-BM-17; PMID 9050988]; Tcf7l2 [HINT, SPIKE; PMID 17283121, 30833792, 17145710]; Ube2i [HINT, Lit-BM-17; PMID 15561718, 19596686, 23871147, 9197546]; Wrn [HINT, HPRD, IntAct, SPIKE; PMID 14596914, 14734561, 17145710]; Xrcc6 [HINT, HPRD, NetPath, SPIKE; PMID 10400681, 14734561, 16490787, 17283121, 33961781, 35271311, 15640154, 17145710]; Zfp423 [HINT, HPRD, Lit-BM-17, SPIKE; PMID 14623329, 22863007, 16713569]

Target: Parp1
Identifier: P27008
Protein name: Poly [ADP-ribose] polymerase 1